L-homocysteine biosynthesis in Moraxella caviae

Class: Amino-acid biosynthesis. Proteins placed by automatic annotation (unreviewed entries).

Sub-pathway: L-homocysteine from S-adenosyl-L-homocysteine
Step 1 of 1: adenosylhomocysteinase (EC 3.13.2.1). Genes: ahcY (B0181_10040, A0A1S9ZW84)
  S-adenosyl-L-homocysteine + H2O = L-homocysteine + adenosine [RHEA:21708]
